IMP biosynthesis via de novo pathway in Haloferax marinum

Class: Purine metabolism. Proteins placed by automatic annotation (unreviewed entries).

Sub-pathway: 5-amino-1-(5-phospho-D-ribosyl)imidazole from N(2)-formyl-N(1)-(5-phospho-D-ribosyl)glycinamide
Step 1 of 2: phosphoribosylformylglycinamidine synthase (EC 6.3.5.3). Genes: purL (GJR99_04010, A0A6A8G3R5), purS (GJR99_12260, A0A6A8G9T3)
  N(2)-formyl-N(1)-(5-phospho-beta-D-ribosyl)glycinamide + L-glutamine + ATP + H2O = 2-formamido-N(1)-(5-O-phospho-beta-D-ribosyl)acetamidine + L-glutamate + ADP + phosphate + H(+) [RHEA:17129]
Step 1 of 2: phosphoribosylformylglycinamidine synthase (EC 6.3.5.3); glutaminase (EC 3.5.1.2). Genes: purQ (GJR99_12255, A0A6A8G8K8)
  N(2)-formyl-N(1)-(5-phospho-beta-D-ribosyl)glycinamide + L-glutamine + ATP + H2O = 2-formamido-N(1)-(5-O-phospho-beta-D-ribosyl)acetamidine + L-glutamate + ADP + phosphate + H(+) [RHEA:17129]
  L-glutamine + H2O = L-glutamate + NH4(+) [RHEA:15889]
Step 2 of 2: phosphoribosylformylglycinamidine cyclo-ligase (EC 6.3.3.1). Genes: purM (GJR99_01350, A0A6A8G513)
  2-formamido-N(1)-(5-O-phospho-beta-D-ribosyl)acetamidine + ATP = 5-amino-1-(5-phospho-beta-D-ribosyl)imidazole + ADP + phosphate + H(+) [RHEA:23032]

Sub-pathway: 5-amino-1-(5-phospho-D-ribosyl)imidazole-4-carboxylate from 5-amino-1-(5-phospho-D-ribosyl)imidazole (N5-CAIR route)
Step 1 of 2: 5-(carboxyamino)imidazole ribonucleotide synthase (EC 6.3.4.18). Genes: purK (GJR99_04410, A0A6A8G4D7)
  5-amino-1-(5-phospho-beta-D-ribosyl)imidazole + hydrogencarbonate + ATP = 5-carboxyamino-1-(5-phospho-D-ribosyl)imidazole + ADP + phosphate + 2 H(+) [RHEA:19317]
Step 2 of 2: 5-(carboxyamino)imidazole ribonucleotide mutase (EC 5.4.99.18). Genes: purE (GJR99_04405, A0A6A8G5E0)
  5-carboxyamino-1-(5-phospho-D-ribosyl)imidazole + H(+) = 5-amino-1-(5-phospho-D-ribosyl)imidazole-4-carboxylate [RHEA:13193]

Sub-pathway: 5-amino-1-(5-phospho-D-ribosyl)imidazole-4-carboxamide from 5-amino-1-(5-phospho-D-ribosyl)imidazole-4-carboxylate
Step 1 of 2: phosphoribosylaminoimidazolesuccinocarboxamide synthase (EC 6.3.2.6). Genes: purC (GJR99_12285, A0A6A8G8Y3)
  5-amino-1-(5-phospho-D-ribosyl)imidazole-4-carboxylate + L-aspartate + ATP = (2S)-2-[5-amino-1-(5-phospho-beta-D-ribosyl)imidazole-4-carboxamido]succinate + ADP + phosphate + 2 H(+) [RHEA:22628]
Step 2 of 2: adenylosuccinate lyase (EC 4.3.2.2). Genes: purB (GJR99_03785, A0A6A8G6E1)
  (2S)-2-[5-amino-1-(5-phospho-beta-D-ribosyl)imidazole-4-carboxamido]succinate = 5-amino-1-(5-phospho-beta-D-ribosyl)imidazole-4-carboxamide + fumarate [RHEA:23920]
  N(6)-(1,2-dicarboxyethyl)-AMP = fumarate + AMP [RHEA:16853]

Sub-pathway: IMP from 5-formamido-1-(5-phospho-D-ribosyl)imidazole-4-carboxamide
Step 1 of 1: IMP cyclohydrolase (EC 3.5.4.10). Genes: purO (GJR99_09235, A0A6A8G9G4)
  IMP + H2O = 5-formamido-1-(5-phospho-D-ribosyl)imidazole-4-carboxamide [RHEA:18445]

Sub-pathway: N(1)-(5-phospho-D-ribosyl)glycinamide from 5-phospho-alpha-D-ribose 1-diphosphate
Step 1 of 2: amidophosphoribosyltransferase (EC 2.4.2.14). Genes: purF (GJR99_14985, A0A6A8GCF1)
  5-phospho-beta-D-ribosylamine + L-glutamate + diphosphate = 5-phospho-alpha-D-ribose 1-diphosphate + L-glutamine + H2O [RHEA:14905]
Step 2 of 2: phosphoribosylamine--glycine ligase (EC 6.3.4.13). Genes: purD (GJR99_00930, A0A6A8G3I1)
  5-phospho-beta-D-ribosylamine + glycine + ATP = N(1)-(5-phospho-beta-D-ribosyl)glycinamide + ADP + phosphate + H(+) [RHEA:17453]

Not placed at a step:
Other members. Genes: purH (GJR99_03780, A0A6A8G4H3)
